MapMan bin: External stimuli response > symbiont > symbiosis signalling pathway > transcription factor (ERN1)
Species: Lupinus albus
Database: MapMan bin assignment (PLAZA 5.0)
Identifier: 26.10.1.7
Parent bin: External stimuli response > symbiont > symbiosis signalling pathway

Genes assigned to this bin (5):
Lalb_Chr02g0157201, Lalb_Chr07g0186551, Lalb_Chr12g0197461, Lalb_Chr14g0364571, Lalb_Chr22g0359061
